Organism: Dielma fastidiosa. Proteins placed by automatic annotation (unreviewed entries).

Sub-pathway: UDP-alpha-D-glucuronate from UDP-alpha-D-glucose
Step 1 of 1: UDP-glucose 6-dehydrogenase (EC 1.1.1.22). Genes: DES51_10965 (A0A318KX65)
  UDP-alpha-D-glucose + 2 NAD(+) + H2O = UDP-alpha-D-glucuronate + 2 NADH + 3 H(+) [RHEA:23596]

Pathway: UDP-alpha-D-glucuronate biosynthesis (nucleotide-sugar biosynthesis) in Dielma fastidiosa.
